Organism: Segatella salivae DSM 15606. Proteins placed by automatic annotation (unreviewed entries).

Sub-pathway: CDP-diacylglycerol from sn-glycerol 3-phosphate
Step 3 of 3: phosphatidate cytidylyltransferase (EC 2.7.7.41). Genes: cdsA (HMPREF9420_2533, E6MSR5)
  a 1,2-diacyl-sn-glycero-3-phosphate + CTP + H(+) = a CDP-1,2-diacyl-sn-glycerol + diphosphate [RHEA:16229]

Pathway: CDP-diacylglycerol biosynthesis (phospholipid metabolism) in Segatella salivae DSM 15606.
